Gut microbiome atlas model msp_0587: Primary bile acid biosynthesis
Organism: unclassified Fusobacterium (metagenomic species pangenome msp_0587)
4 reactions.
The model file names no subsystems; reactions are grouped by the subsystem or pathway that their identifiers have in BiGG, VMH, KEGG or MetaCyc, so a group may be only a fragment of its pathway.

reaction | equation | compartment | EC | gene rule | PMID
Taurocholate amidohydrolase | H2O + Taurocholate ⇌ Taurine + Cholate | cytosol | 3.5.1.24 | - | -
chenodeoxycholoyltaurine amidohydrolase | H2O + Taurochenodeoxycholate ⇌ Taurine + Chenodiol | cytosol | 3.5.1.24, 3.5.1.74 | - | -
Glycochenodeoxycholate amidohydrolase | H2O + Glycochenodeoxycholate ⇌ Glycine + Chenodiol | cytosol | 3.5.1.24 | - | -
Glycocholate amidohydrolase | H2O + Glycocholate ⇌ Glycine + Cholate | cytosol | 3.5.1.24 | - | -